Proline degradation in Entomoplasma freundtii BARC 318

Genome GCF_002804205.1 (Mycoplasmota); 1 of 2 orthologous groups present.

- AdhE, Succinate-semialdehyde dehydrogenase (COG1012; EC 1.2.1.16): EFREU_RS02630 (WP_100609545.1, 495 aa)
Not found in this genome: PutA (COG0506)
